Selenocysteinyl-tRNA(Sec) biosynthesis in Ustilago bromivora

Class: Aminoacyl-tRNA biosynthesis. Proteins placed by automatic annotation (unreviewed entries).

Other members. Genes: UBRO2_00265 (A0A1K0H245)
